Protein homeostasis > ubiquitin-proteasome system > 26S proteasome > 19S regulatory particle > non-ATPase components > regulatory component RPN2
Carpinus fangiana, MapMan bin assignment (PLAZA 5.0)

Identifier: 19.2.5.2.2.2
Parent bin: Protein homeostasis > ubiquitin-proteasome system > 26S proteasome > 19S regulatory particle > non-ATPase components

Genes assigned to this bin (1):
- Cfa014923
